Organism: Carpinus fangiana. Proteins placed by automatic annotation (unreviewed entries).

Member: prostaglandin-E synthase (EC 5.3.99.3). Genes: FH972_013983 (A0A5N6R8D7), FH972_019655 (A0A5N6RV63)
  prostaglandin H2 = prostaglandin E2 [RHEA:12893]
  prostaglandin H2 = (12S)-hydroxy-(5Z,8E,10E)-heptadecatrienoate + malonaldehyde [RHEA:48644]

Pathway: prostaglandin biosynthesis (lipid metabolism) in Carpinus fangiana.
